# C5-Branched dibasic acid metabolism - Rhizobium jaguaris
KEGG pathway rjg00660
Organism: Rhizobium jaguaris (Prokaryotes > Bacteria > Alphaproteobacteria > Rhizobium)
Derived from the reference map by orthology, which does not show that the pathway is active here.
Class: Metabolism > Carbohydrate metabolism

Isoleucine biosynthesis, pyruvate => 2-oxobutanoate (module M00535, partly present)
1) Pyruvate => (R)-2-Methylmalate. Reaction R07399. No gene is listed for this step.
2) (R)-2-Methylmalate <=> 2-Methylmaleate. (R)-2-Methylmalate <=> 2-Methylmaleate + H2O (R03896, EC 4.2.1.35). Catalysed by 3-isopropylmalate/(R)-2-methylmalate dehydratase large subunit: leuC (CCGE525_20190); 3-isopropylmalate/(R)-2-methylmalate dehydratase small subunit: leuD (CCGE525_21965).
3) 2-Methylmaleate <=> D-erythro-3-Methylmalate. 2-Methylmaleate + H2O <=> D-erythro-3-Methylmalate (R03898, EC 4.2.1.35). Catalysed by 3-isopropylmalate/(R)-2-methylmalate dehydratase large subunit: leuC; 3-isopropylmalate/(R)-2-methylmalate dehydratase small subunit: leuD.
4) D-erythro-3-Methylmalate <=> 2-Oxobutanoate. 2-Oxobutanoate + CO2 + NADH + H+ <=> D-erythro-3-Methylmalate + NAD+ (R00994, EC 1.1.1.85). Catalysed by 3-isopropylmalate dehydrogenase: leuB (CCGE525_21980), CCGE525_31405.

Further reactions
* Pyruvate => Parapyruvate. Parapyruvate <=> 2 Pyruvate (R00008, EC 4.1.3.17). Catalysed by 4-hydroxy-4-methyl-2-oxoglutarate aldolase: CCGE525_23615.
* Pyruvate => (S)-2-Acetolactate. (S)-2-Acetolactate + CO2 <=> 2 Pyruvate (R00226, EC 2.2.1.6). Catalysed by acetolactate synthase I/II/III large subunit: CCGE525_12515, CCGE525_13050, CCGE525_24900, CCGE525_26530, CCGE525_27820, CCGE525_31650, CCGE525_35725, CCGE525_37805; acetolactate synthase I/III small subunit: ilvN (CCGE525_12510).
* Itaconate <=> Itaconyl-CoA. ATP + Itaconate + CoA <=> ADP + Orthophosphate + Itaconyl-CoA (R02404, EC 6.2.1.5). Catalysed by succinyl-CoA synthetase alpha subunit: sucD (CCGE525_19825); succinyl-CoA synthetase beta subunit: CCGE525_19830.
* Itaconyl-CoA <=> Itaconate. Succinyl-CoA + Itaconate <=> Succinate + Itaconyl-CoA (R02407, EC 2.8.3.-). Catalysed by itaconate CoA-transferase: CCGE525_27520.
